D-ribose degradation in Streptosporangium album

Class: Carbohydrate metabolism. Proteins placed by automatic annotation (unreviewed entries).

Sub-pathway: D-ribose 5-phosphate from beta-D-ribopyranose
Step 1 of 2: D-ribose pyranase (EC 5.4.99.62). Genes: rbsD (FHR32_004203, A0A7W7WAG2)
  beta-D-ribopyranose = beta-D-ribofuranose [RHEA:25432]
Step 2 of 2: ribokinase (EC 2.7.1.15). Genes: rbsK (FHR32_006810, A0A7W7S1X8), rbsK (FHR32_004202, A0A7W7W9Y8)
  D-ribose + ATP = D-ribose 5-phosphate + ADP + H(+) [RHEA:13697]
